Cell Envelope Biosynthesis in Pseudomonas sagittaria JCM 18195
Subsystem of EMBL GEMs Pseudomonas sagittaria JCM 18195, a genome-scale metabolic model of Pseudomonas sagittaria JCM 18195. It holds 129 reactions and 56 genes.
The model file names no subsystems; reactions are grouped by the subsystem or pathway that their identifiers have in BiGG, VMH, KEGG or MetaCyc, so a group may be only a fragment of its pathway.

1. 3-oxoacyl-[acyl-carrier-protein] reductase (n-C4:0) (3OAR40), EC 1.1.1.100
   Acetoacetyl-ACP + H+ + Nicotinamide adenine dinucleotide phosphate - reduced ⇌ (3R)-3-Hydroxyacyl-[acyl-carrier protein] + Nicotinamide adenine dinucleotide phosphate  (cytosol)
   Genes: WP_090311470.1 or WP_092427170.1 or WP_092431311.1 or WP_092435297.1 or WP_092435313.1

2. 3-hydroxyacyl-[acyl-carrier-protein] dehydratase (n-C4:0) (3HAD40), EC 4.2.1.58
   (3R)-3-Hydroxyacyl-[acyl-carrier protein] → But-2-enoyl-[acyl-carrier protein] + H2O  (cytosol)
   Genes: WP_090307400.1 or WP_092429146.1

3. Enoyl-[acyl-carrier-protein] reductase (NADH) (n-C4:0) (EAR40x), EC 2.3.1.-
   But-2-enoyl-[acyl-carrier protein] + H+ + Nicotinamide adenine dinucleotide - reduced → Butyryl-ACP (n-C4:0ACP) + Nicotinamide adenine dinucleotide  (cytosol)
   Genes: WP_092428727.1 or WP_092434250.1

4. 3-oxoacyl-[acyl-carrier-protein] synthase (n-C6:0) (3OAS60), EC 2.3.1.86
   Butyryl-ACP (n-C4:0ACP) + H+ + Malonyl-[acyl-carrier protein] → 3-Oxohexanoyl-[acyl-carrier protein] + Acyl carrier protein + CO2  (cytosol)
   Genes: WP_092429148.1 or WP_092431315.1

5. 3-oxoacyl-[acyl-carrier-protein] reductase (n-C6:0) (3OAR60), EC 2.3.1.86
   3-Oxohexanoyl-[acyl-carrier protein] + H+ + Nicotinamide adenine dinucleotide phosphate - reduced ⇌ (R)-3-Hydroxyhexanoyl-[acyl-carrier protein] + Nicotinamide adenine dinucleotide phosphate  (cytosol)
   Genes: WP_090311470.1 or WP_092427170.1 or WP_092431311.1 or WP_092435297.1 or WP_092435313.1

6. 3-hydroxyacyl-[acyl-carrier-protein] dehydratase (n-C6:0) (3HAD60), EC 4.2.1.59
   (R)-3-Hydroxyhexanoyl-[acyl-carrier protein] → H2O + Trans-Hex-2-enoyl-[acyl-carrier protein]  (cytosol)
   Genes: WP_090307400.1 or WP_092429146.1

7. Enoyl-[acyl-carrier-protein] reductase (NADH) (n-C6:0) (EAR60x), EC 2.3.1.-
   H+ + Nicotinamide adenine dinucleotide - reduced + Trans-Hex-2-enoyl-[acyl-carrier protein] → Hexanoyl-ACP (n-C6:0ACP) + Nicotinamide adenine dinucleotide  (cytosol)
   Genes: WP_092428727.1 or WP_092434250.1

8. 3-oxoacyl-[acyl-carrier-protein] synthase (n-C8:0) (3OAS80), EC 2.3.1.86
   H+ + Hexanoyl-ACP (n-C6:0ACP) + Malonyl-[acyl-carrier protein] → 3-Oxooctanoyl-[acyl-carrier protein] + Acyl carrier protein + CO2  (cytosol)
   Genes: WP_092429148.1 or WP_092431315.1

9. 3-oxoacyl-[acyl-carrier-protein] reductase (n-C8:0) (3OAR80), EC 2.3.1.86
   3-Oxooctanoyl-[acyl-carrier protein] + H+ + Nicotinamide adenine dinucleotide phosphate - reduced ⇌ (R)-3-Hydroxyoctanoyl-[acyl-carrier protein] + Nicotinamide adenine dinucleotide phosphate  (cytosol)
   Genes: WP_090311470.1 or WP_092427170.1 or WP_092431311.1 or WP_092435297.1 or WP_092435313.1

10. 3-hydroxyacyl-[acyl-carrier-protein] dehydratase (n-C8:0) (3HAD80), EC 4.2.1.59
   (R)-3-Hydroxyoctanoyl-[acyl-carrier protein] → H2O + Trans-Oct-2-enoyl-[acyl-carrier protein]  (cytosol)
   Genes: WP_090307400.1 or WP_092429146.1

11. Enoyl-[acyl-carrier-protein] reductase (NADH) (n-C8:0) (EAR80x), EC 2.3.1.-
   H+ + Nicotinamide adenine dinucleotide - reduced + Trans-Oct-2-enoyl-[acyl-carrier protein] → Nicotinamide adenine dinucleotide + Octanoyl-ACP (n-C8:0ACP)  (cytosol)
   Genes: WP_092428727.1 or WP_092434250.1

12. 3-oxoacyl-[acyl-carrier-protein] synthase (n-C10:0) (3OAS100), EC 2.3.1.86
   H+ + Malonyl-[acyl-carrier protein] + Octanoyl-ACP (n-C8:0ACP) → 3-Oxodecanoyl-[acyl-carrier protein] + Acyl carrier protein + CO2  (cytosol)
   Genes: WP_092429148.1 or WP_092431315.1

13. 3-oxoacyl-[acyl-carrier-protein] reductase (n-C10:0) (3OAR100), EC 2.3.1.86
   3-Oxodecanoyl-[acyl-carrier protein] + H+ + Nicotinamide adenine dinucleotide phosphate - reduced ⇌ (R)-3-Hydroxydecanoyl-[acyl-carrier protein] + Nicotinamide adenine dinucleotide phosphate  (cytosol)
   Genes: WP_090311470.1 or WP_092427170.1 or WP_092431311.1 or WP_092435297.1 or WP_092435313.1

14. 3-hydroxyacyl-[acyl-carrier-protein] dehydratase (n-C10:0) (3HAD100), EC 4.2.1.59
   (R)-3-Hydroxydecanoyl-[acyl-carrier protein] → H2O + Trans-Dec-2-enoyl-[acyl-carrier protein]  (cytosol)
   Genes: WP_090307400.1 or WP_092429146.1

15. Enoyl-[acyl-carrier-protein] reductase (NADH) (n-C10:0) (EAR100x), EC 2.3.1.-
   H+ + Nicotinamide adenine dinucleotide - reduced + Trans-Dec-2-enoyl-[acyl-carrier protein] → Decanoyl-ACP (n-C10:0ACP) + Nicotinamide adenine dinucleotide  (cytosol)
   Genes: WP_092428727.1 or WP_092434250.1

16. 3-oxoacyl-[acyl-carrier-protein] synthase (n-C12:0) (3OAS120), EC 2.3.1.86
   Decanoyl-ACP (n-C10:0ACP) + H+ + Malonyl-[acyl-carrier protein] → 3-Oxododecanoyl-[acyl-carrier protein] + Acyl carrier protein + CO2  (cytosol)
   Genes: WP_092429148.1 or WP_092431315.1

17. 3-oxoacyl-[acyl-carrier-protein] reductase (n-C12:0) (3OAR120), EC 2.3.1.86
   3-Oxododecanoyl-[acyl-carrier protein] + H+ + Nicotinamide adenine dinucleotide phosphate - reduced ⇌ (R)-3-Hydroxydodecanoyl-[acyl-carrier protein] + Nicotinamide adenine dinucleotide phosphate  (cytosol)
   Genes: WP_090311470.1 or WP_092427170.1 or WP_092431311.1 or WP_092435297.1 or WP_092435313.1

18. 3-hydroxyacyl-[acyl-carrier-protein] dehydratase (n-C12:0) (3HAD120), EC 4.2.1.59
   (R)-3-Hydroxydodecanoyl-[acyl-carrier protein] → H2O + Trans-Dodec-2-enoyl-[acyl-carrier protein]  (cytosol)
   Genes: WP_090307400.1 or WP_092429146.1

19. Enoyl-[acyl-carrier-protein] reductase (NADH) (n-C12:0) (EAR120x), EC 2.3.1.-
   H+ + Nicotinamide adenine dinucleotide - reduced + Trans-Dodec-2-enoyl-[acyl-carrier protein] → Dodecanoyl-ACP (n-C12:0ACP) + Nicotinamide adenine dinucleotide  (cytosol)
   Genes: WP_092428727.1 or WP_092434250.1

20. 3-oxoacyl-[acyl-carrier-protein] synthase (n-C14:0) (3OAS140), EC 2.3.1.86
   Dodecanoyl-ACP (n-C12:0ACP) + H+ + Malonyl-[acyl-carrier protein] → 3-Oxotetradecanoyl-[acyl-carrier protein] + Acyl carrier protein + CO2  (cytosol)
   Genes: WP_092429148.1 or WP_092431315.1

21. 3-oxoacyl-[acyl-carrier-protein] reductase (n-C14:0) (3OAR140), EC 2.3.1.86
   3-Oxotetradecanoyl-[acyl-carrier protein] + H+ + Nicotinamide adenine dinucleotide phosphate - reduced ⇌ (R)-3-Hydroxytetradecanoyl-[acyl-carrier protein] + Nicotinamide adenine dinucleotide phosphate  (cytosol)
   Genes: WP_090311470.1 or WP_092427170.1 or WP_092431311.1 or WP_092435297.1 or WP_092435313.1

22. 3-hydroxyacyl-[acyl-carrier-protein] dehydratase (n-C14:0) (3HAD140), EC 4.2.1.59
   (R)-3-Hydroxytetradecanoyl-[acyl-carrier protein] → H2O + Trans-Tetradec-2-enoyl-[acyl-carrier protein]  (cytosol)
   Genes: WP_090307400.1 or WP_092429146.1

23. Enoyl-[acyl-carrier-protein] reductase (NADH) (n-C14:0) (EAR140x), EC 2.3.1.-
   H+ + Nicotinamide adenine dinucleotide - reduced + Trans-Tetradec-2-enoyl-[acyl-carrier protein] → Myristoyl-ACP (n-C14:0ACP) + Nicotinamide adenine dinucleotide  (cytosol)
   Genes: WP_092428727.1 or WP_092434250.1

24. 3-oxoacyl-[acyl-carrier-protein] synthase (n-C16:0) (3OAS160), EC 2.3.1.86
   H+ + Malonyl-[acyl-carrier protein] + Myristoyl-ACP (n-C14:0ACP) → 3-Oxohexadecanoyl-[acyl-carrier protein] + Acyl carrier protein + CO2  (cytosol)
   Genes: WP_092429148.1 or WP_092431315.1

25. 3-oxoacyl-[acyl-carrier-protein] reductase (n-C16:0) (3OAR160), EC 2.3.1.86
   3-Oxohexadecanoyl-[acyl-carrier protein] + H+ + Nicotinamide adenine dinucleotide phosphate - reduced ⇌ R-3-hydroxypalmitoyl-[acyl-carrier protein] + Nicotinamide adenine dinucleotide phosphate  (cytosol)
   Genes: WP_090311470.1 or WP_092427170.1 or WP_092431311.1 or WP_092435297.1 or WP_092435313.1

26. 3-hydroxyacyl-[acyl-carrier-protein] dehydratase (n-C16:0) (3HAD160), EC 4.2.1.59
   R-3-hydroxypalmitoyl-[acyl-carrier protein] → H2O + Trans-Hexadec-2-enoyl-[acyl-carrier protein]  (cytosol)
   Genes: WP_090307400.1 or WP_092429146.1

27. Enoyl-[acyl-carrier-protein] reductase (NADH) (n-C16:0) (EAR160x), EC 1.3.1.9
   H+ + Nicotinamide adenine dinucleotide - reduced + Trans-Hexadec-2-enoyl-[acyl-carrier protein] → Nicotinamide adenine dinucleotide + Palmitoyl-ACP (n-C16:0ACP)  (cytosol)
   Genes: WP_092428727.1 or WP_092434250.1

28. 3-oxoacyl-[acyl-carrier-protein] synthase (n-C18:0) (3OAS180), EC 2.3.1.41
   H+ + Malonyl-[acyl-carrier protein] + Palmitoyl-ACP (n-C16:0ACP) → 3-Oxooctadecanoyl-[acyl-carrier protein] + Acyl carrier protein + CO2  (cytosol)
   Genes: WP_092429148.1

29. 3-oxoacyl-[acyl-carrier-protein] reductase (n-C18:0) (3OAR180), EC 1.1.1.100
   3-Oxooctadecanoyl-[acyl-carrier protein] + H+ + Nicotinamide adenine dinucleotide phosphate - reduced ⇌ (R)-3-Hydroxyoctadecanoyl-[acyl-carrier protein] + Nicotinamide adenine dinucleotide phosphate  (cytosol)
   Genes: WP_090311470.1 or WP_092427170.1 or WP_092431311.1 or WP_092435297.1 or WP_092435313.1

30. 3-hydroxyacyl-[acyl-carrier-protein] dehydratase (n-C18:0) (3HAD180), EC 4.2.1.61
   (R)-3-Hydroxyoctadecanoyl-[acyl-carrier protein] → H2O + Trans-octadec-2-enoyl-[acyl-carrier protein]  (cytosol)
   Genes: WP_090307400.1 or WP_092429146.1

31. Enoyl-[acyl-carrier-protein] reductase (NADH) (n-C18:0) (EAR180x), EC 1.3.1.9
   H+ + Nicotinamide adenine dinucleotide - reduced + Trans-octadec-2-enoyl-[acyl-carrier protein] → Nicotinamide adenine dinucleotide + Octadecanoyl-ACP (n-C18:0ACP)  (cytosol)
   Genes: WP_092428727.1 or WP_092434250.1

32. Enoyl-[acyl-carrier-protein] reductase (NADPH) (n-C18:0) (EAR180y), EC 1.3.1.10
   H+ + Nicotinamide adenine dinucleotide phosphate - reduced + Trans-octadec-2-enoyl-[acyl-carrier protein] → Nicotinamide adenine dinucleotide phosphate + Octadecanoyl-ACP (n-C18:0ACP)  (cytosol)
   Genes: WP_092434250.1

33. Acyl-[acyl-carrier-protein] synthetase (n-C14:0) (AACPS1), EC 6.2.1.20
   Acyl carrier protein + ATP + Tetradecanoate (n-C14:0) → AMP + Myristoyl-ACP (n-C14:0ACP) + Diphosphate  (cytosol)
   Genes: WP_092432173.1 or WP_092432174.1 or WP_092432374.1 or (WP_090307873.1 and WP_092432173.1)

34. Fatty-acyl-ACP hydrolase (FA140ACPHi), EC 3.1.2.14
   H2O + Myristoyl-ACP (n-C14:0ACP) → Acyl carrier protein + H+ + Tetradecanoate (n-C14:0)  (cytosol)
   Genes: WP_092427107.1

35. Acyl-[acyl-carrier-protein] synthetase  (n-C14:1) (AACPS2), EC 6.2.1.20
   Acyl carrier protein + ATP + Tetradecenoate (n-C14:1) → AMP + Diphosphate + Cis-tetradec-7-enoyl-[acyl-carrier protein] (n-C14:1)  (cytosol)
   Genes: WP_092432173.1 or WP_092432174.1 or WP_092432374.1 or (WP_090307873.1 and WP_092432173.1)

36. 3-oxoacyl-[acyl-carrier-protein] synthase (n-C16:1) (3OAS161), EC 2.3.1.41
   H+ + Malonyl-[acyl-carrier protein] + Cis-tetradec-7-enoyl-[acyl-carrier protein] (n-C14:1) → 3-oxo-cis-palm-9-eoyl-[acyl-carrier protein] + Acyl carrier protein + CO2  (cytosol)
   Genes: WP_092429148.1

37. 3-oxoacyl-[acyl-carrier-protein] reductase (n-C16:1) (3OAR161), EC 1.1.1.100
   3-oxo-cis-palm-9-eoyl-[acyl-carrier protein] + H+ + Nicotinamide adenine dinucleotide phosphate - reduced → (R)-3-hydroxy-cis-palm-9-eoyl-[acyl-carrier protein] + Nicotinamide adenine dinucleotide phosphate  (cytosol)
   Genes: WP_090311470.1 or WP_092427170.1 or WP_092431311.1 or WP_092435297.1 or WP_092435313.1

38. 3-hydroxyacyl-[acyl-carrier-protein] dehydratase (n-C16:1) (3HAD161), EC 4.2.1.61
   (R)-3-hydroxy-cis-palm-9-eoyl-[acyl-carrier protein] → H2O + Trans-3-cis-9-palmitoleoyl-[acyl-carrier protein]  (cytosol)
   Genes: WP_090307400.1 or WP_092429146.1

39. Enoyl-[acyl-carrier-protein] reductase (NADH) (n-C16:1) (EAR161x), EC 1.3.1.9
   H+ + Nicotinamide adenine dinucleotide - reduced + Trans-3-cis-9-palmitoleoyl-[acyl-carrier protein] → Cis-hexadec-9-enoyl-[acyl-carrier protein] (n-C16:1) + Nicotinamide adenine dinucleotide  (cytosol)
   Genes: WP_092428727.1 or WP_092434250.1

40. 3-oxoacyl-[acyl-carrier-protein] synthase (n-C18:1) (3OAS181), EC 2.3.1.179
   H+ + Cis-hexadec-9-enoyl-[acyl-carrier protein] (n-C16:1) + Malonyl-[acyl-carrier protein] → 3-oxo-cis-vacc-11-enoyl-[acyl-carrier protein] + Acyl carrier protein + CO2  (cytosol)
   Genes: WP_092429148.1

41. 3-oxoacyl-[acyl-carrier-protein] reductase (n-C18:1) (3OAR181), EC 1.1.1.100
   3-oxo-cis-vacc-11-enoyl-[acyl-carrier protein] + H+ + Nicotinamide adenine dinucleotide phosphate - reduced → (R)-3-hydroxy-cis-vacc-11-enoyl-[acyl-carrier protein] + Nicotinamide adenine dinucleotide phosphate  (cytosol)
   Genes: WP_090311470.1 or WP_092427170.1 or WP_092431311.1 or WP_092435297.1 or WP_092435313.1

42. 3-hydroxyacyl-[acyl-carrier-protein] dehydratase (n-C18:1) (3HAD181), EC 4.2.1.61
   (R)-3-hydroxy-cis-vacc-11-enoyl-[acyl-carrier protein] → H2O + Trans-3-cis-11-vacceoyl-[acyl-carrier protein]  (cytosol)
   Genes: WP_090307400.1 or WP_092429146.1

43. Enoyl-[acyl-carrier-protein] reductase (NADH) (n-C18:1) (EAR181x), EC 1.3.1.9
   H+ + Nicotinamide adenine dinucleotide - reduced + Trans-3-cis-11-vacceoyl-[acyl-carrier protein] → Nicotinamide adenine dinucleotide + Cis-octadec-11-enoyl-[acyl-carrier protein] (n-C18:1)  (cytosol)
   Genes: WP_092428727.1 or WP_092434250.1

44. Enoyl-[acyl-carrier-protein] reductase (NADPH) (n-C18:1) (EAR181y), EC 1.3.1.10
   H+ + Nicotinamide adenine dinucleotide phosphate - reduced + Trans-3-cis-11-vacceoyl-[acyl-carrier protein] → Nicotinamide adenine dinucleotide phosphate + Cis-octadec-11-enoyl-[acyl-carrier protein] (n-C18:1)  (cytosol)
   Genes: WP_092434250.1

45. Acyl-[acyl-carrier-protein] synthetase  (n-C16:0) (AACPS3), EC 6.2.1.20
   Acyl carrier protein + ATP + Hexadecanoate (n-C16:0) → AMP + Palmitoyl-ACP (n-C16:0ACP) + Diphosphate  (cytosol)
   Genes: WP_092432173.1 or WP_092432174.1 or WP_092432374.1 or (WP_090307873.1 and WP_092432173.1)

46. Fatty-acyl-ACP hydrolase (FA160ACPHi), EC 3.1.2.14
   H2O + Palmitoyl-ACP (n-C16:0ACP) → Acyl carrier protein + H+ + Hexadecanoate (n-C16:0)  (cytosol)
   Genes: WP_092427107.1

47. Acyl-[acyl-carrier-protein] synthetase  (n-C16:1) (AACPS4)
   Acyl carrier protein + ATP + Hexadecenoate (n-C16:1) → AMP + Cis-hexadec-9-enoyl-[acyl-carrier protein] (n-C16:1) + Diphosphate  (cytosol)
   Genes: WP_092432173.1 or WP_092432174.1 or WP_092432374.1 or (WP_090307873.1 and WP_092432173.1)

48. Fatty-acyl-ACP hydrolase (FA161ACPHi), EC 3.1.2.14
   H2O + Cis-hexadec-9-enoyl-[acyl-carrier protein] (n-C16:1) → Acyl carrier protein + H+ + Hexadecenoate (n-C16:1)  (cytosol)
   Genes: WP_092427107.1

49. Acyl-[acyl-carrier-protein] synthetase  (n-C18:1) (AACPS5)
   Acyl carrier protein + ATP + Octadecenoate (n-C18:1) → AMP + Cis-octadec-11-enoyl-[acyl-carrier protein] (n-C18:1) + Diphosphate  (cytosol)
   Genes: WP_092432173.1 or WP_092432174.1 or WP_092432374.1 or (WP_090307873.1 and WP_092432173.1)

50. Acyl-[acyl-carrier-protein] synthetase  (n-C18:0) (AACPS6), EC 6.2.1.20
   Acyl carrier protein + ATP + Octadecanoate (n-C18:0) → AMP + Octadecanoyl-ACP (n-C18:0ACP) + Diphosphate  (cytosol)
   Genes: WP_092432174.1 or WP_092432374.1 or (WP_090307873.1 and WP_092432173.1)

51. Acyl-[acyl-carrier-protein] synthetase  (n-C12:0) (AACPS7), EC 6.2.1.
   Acyl carrier protein + ATP + Dodecanoate (n-C12:0) → AMP + Dodecanoyl-ACP (n-C12:0ACP) + Diphosphate  (cytosol)
   Genes: WP_092432174.1 or WP_092432374.1 or (WP_090307873.1 and WP_092432173.1)

52. Fatty-acyl-ACP hydrolase (FA120ACPHi), EC 3.1.2.21
   Dodecanoyl-ACP (n-C12:0ACP) + H2O → Acyl carrier protein + Dodecanoate (n-C12:0) + H+  (cytosol)
   Genes: WP_092427107.1

53. Acyl-[acyl-carrier-protein] synthetase  (n-C10:0) (AACPS8), EC 6.2.1.20
   Acyl carrier protein + ATP + Decanoate (n-C10:0) → AMP + Decanoyl-ACP (n-C10:0ACP) + Diphosphate  (cytosol)
   Genes: WP_092432174.1 or WP_092432374.1 or (WP_090307873.1 and WP_092432173.1)

54. Fatty-acyl-ACP hydrolase (FA100ACPHi), EC 3.1.2.21
   Decanoyl-ACP (n-C10:0ACP) + H2O → Acyl carrier protein + Decanoate (n-C10:0) + H+  (cytosol)
   Genes: WP_092427107.1

55. Acyl-[acyl-carrier-protein] synthetase  (n-C8:0) (AACPS9), EC 6.2.1.
   Acyl carrier protein + ATP + Octanoate (n-C8:0) → AMP + Octanoyl-ACP (n-C8:0ACP) + Diphosphate  (cytosol)
   Genes: WP_092432174.1 or WP_092432374.1 or (WP_090307873.1 and WP_092432173.1)

56. Fatty-acyl-ACP hydrolase (FA80ACPHi), EC 3.1.2.21
   H2O + Octanoyl-ACP (n-C8:0ACP) → Acyl carrier protein + H+ + Octanoate (n-C8:0)  (cytosol)
   Genes: WP_092427107.1

57. Enoyl-[acyl-carrier-protein] reductase (NADPH) (n-C16:1) (EAR161y), EC 1.3.1.10
   H+ + Nicotinamide adenine dinucleotide phosphate - reduced + Trans-3-cis-9-palmitoleoyl-[acyl-carrier protein] → Cis-hexadec-9-enoyl-[acyl-carrier protein] (n-C16:1) + Nicotinamide adenine dinucleotide phosphate  (cytosol)
   Genes: WP_092434250.1

58. Fatty-acyl-ACP hydrolase (FA141ACPHi), EC 3.1.2.14
   H2O + Cis-tetradec-7-enoyl-[acyl-carrier protein] (n-C14:1) → Acyl carrier protein + H+ + Tetradecenoate (n-C14:1)  (cytosol)
   Genes: WP_092427107.1

59. Enoyl-[acyl-carrier-protein] reductase (NADPH) (n-C16:0) (EAR160y), EC 1.3.1.10
   H+ + Nicotinamide adenine dinucleotide phosphate - reduced + Trans-Hexadec-2-enoyl-[acyl-carrier protein] → Nicotinamide adenine dinucleotide phosphate + Palmitoyl-ACP (n-C16:0ACP)  (cytosol)
   Genes: WP_092434250.1

60. Enoyl-[acyl-carrier-protein] reductase (NADPH) (n-C14:0) (EAR140y), EC 2.3.1.86
   H+ + Nicotinamide adenine dinucleotide phosphate - reduced + Trans-Tetradec-2-enoyl-[acyl-carrier protein] → Myristoyl-ACP (n-C14:0ACP) + Nicotinamide adenine dinucleotide phosphate  (cytosol)
   Genes: WP_092434250.1

61. Enoyl-[acyl-carrier-protein] reductase (NADPH) (n-C12:0) (EAR120y), EC 2.3.1.86
   H+ + Nicotinamide adenine dinucleotide phosphate - reduced + Trans-Dodec-2-enoyl-[acyl-carrier protein] → Dodecanoyl-ACP (n-C12:0ACP) + Nicotinamide adenine dinucleotide phosphate  (cytosol)
   Genes: WP_092434250.1

62. Enoyl-[acyl-carrier-protein] reductase (NADPH) (n-C10:0) (EAR100y), EC 2.3.1.86
   H+ + Nicotinamide adenine dinucleotide phosphate - reduced + Trans-Dec-2-enoyl-[acyl-carrier protein] → Decanoyl-ACP (n-C10:0ACP) + Nicotinamide adenine dinucleotide phosphate  (cytosol)
   Genes: WP_092434250.1

63. Trans-2-decenoyl-ACP isomerase (T2DECAI)
   Trans-Dec-2-enoyl-[acyl-carrier protein] ⇌ Cis-dec-3-enoyl-[acyl-carrier protein] (n-C10:1)  (cytosol)
   Genes: WP_092429146.1

64. 3-oxoacyl-[acyl-carrier-protein] synthase (n-C12:1) (3OAS121), EC 2.3.1.41
   Cis-dec-3-enoyl-[acyl-carrier protein] (n-C10:1) + H+ + Malonyl-[acyl-carrier protein] → 3-oxo-cis-dodec-5-enoyl-[acyl-carrier protein] + Acyl carrier protein + CO2  (cytosol)
   Genes: WP_092429148.1

65. 3-oxoacyl-[acyl-carrier-protein] reductase (n-C12:1) (3OAR121), EC 1.1.1.100
   3-oxo-cis-dodec-5-enoyl-[acyl-carrier protein] + H+ + Nicotinamide adenine dinucleotide phosphate - reduced → (R)-3-hydroxy-cis-dodec-5-enoyl-[acyl-carrier protein] + Nicotinamide adenine dinucleotide phosphate  (cytosol)
   Genes: WP_090311470.1 or WP_092427170.1 or WP_092431311.1 or WP_092435297.1 or WP_092435313.1

66. 3-hydroxyacyl-[acyl-carrier-protein] dehydratase (n-C12:1) (3HAD121), EC 4.2.1.61
   (R)-3-hydroxy-cis-dodec-5-enoyl-[acyl-carrier protein] → H2O + Trans-3-cis-5-dodecenoyl-[acyl-carrier protein]  (cytosol)
   Genes: WP_090307400.1 or WP_092429146.1

67. Enoyl-[acyl-carrier-protein] reductase (NADH) (n-C12:1) (EAR121x), EC 1.3.1.9
   H+ + Nicotinamide adenine dinucleotide - reduced + Trans-3-cis-5-dodecenoyl-[acyl-carrier protein] → Cis-dodec-5-enoyl-[acyl-carrier protein] (n-C12:1) + Nicotinamide adenine dinucleotide  (cytosol)
   Genes: WP_092428727.1 or WP_092434250.1

68. 3-oxoacyl-[acyl-carrier-protein] synthase (n-C14:1) (3OAS141), EC 2.3.1.41
   Cis-dodec-5-enoyl-[acyl-carrier protein] (n-C12:1) + H+ + Malonyl-[acyl-carrier protein] → 3-oxo-cis-myristol-7-eoyl-[acyl-carrier protein] + Acyl carrier protein + CO2  (cytosol)
   Genes: WP_092429148.1

69. 3-oxoacyl-[acyl-carrier-protein] reductase (n-C14:1) (3OAR141), EC 1.1.1.100
   3-oxo-cis-myristol-7-eoyl-[acyl-carrier protein] + H+ + Nicotinamide adenine dinucleotide phosphate - reduced → (R)-3-hydroxy-cis-myristol-7-eoyl-[acyl-carrier protein] + Nicotinamide adenine dinucleotide phosphate  (cytosol)
   Genes: WP_090311470.1 or WP_092427170.1 or WP_092431311.1 or WP_092435297.1 or WP_092435313.1

70. 3-hydroxyacyl-[acyl-carrier-protein] dehydratase (n-C14:1) (3HAD141), EC 4.2.1.61
   (R)-3-hydroxy-cis-myristol-7-eoyl-[acyl-carrier protein] → H2O + Trans-3-cis-7-myristoleoyl-[acyl-carrier protein]  (cytosol)
   Genes: WP_090307400.1 or WP_092429146.1

71. Enoyl-[acyl-carrier-protein] reductase (NADH) (n-C14:1) (EAR141x), EC 1.3.1.9
   H+ + Nicotinamide adenine dinucleotide - reduced + Trans-3-cis-7-myristoleoyl-[acyl-carrier protein] → Nicotinamide adenine dinucleotide + Cis-tetradec-7-enoyl-[acyl-carrier protein] (n-C14:1)  (cytosol)
   Genes: WP_092428727.1 or WP_092434250.1

72. Enoyl-[acyl-carrier-protein] reductase (NADPH) (n-C14:1) (EAR141y), EC 1.3.1.10
   H+ + Nicotinamide adenine dinucleotide phosphate - reduced + Trans-3-cis-7-myristoleoyl-[acyl-carrier protein] → Nicotinamide adenine dinucleotide phosphate + Cis-tetradec-7-enoyl-[acyl-carrier protein] (n-C14:1)  (cytosol)
   Genes: WP_092434250.1

73. Enoyl-[acyl-carrier-protein] reductase (NADPH) (n-C12:1) (EAR121y), EC 1.3.1.10
   H+ + Nicotinamide adenine dinucleotide phosphate - reduced + Trans-3-cis-5-dodecenoyl-[acyl-carrier protein] → Cis-dodec-5-enoyl-[acyl-carrier protein] (n-C12:1) + Nicotinamide adenine dinucleotide phosphate  (cytosol)
   Genes: WP_092434250.1

74. Enoyl-[acyl-carrier-protein] reductase (NADPH) (n-C8:0) (EAR80y), EC 2.3.1.86
   H+ + Nicotinamide adenine dinucleotide phosphate - reduced + Trans-Oct-2-enoyl-[acyl-carrier protein] → Nicotinamide adenine dinucleotide phosphate + Octanoyl-ACP (n-C8:0ACP)  (cytosol)
   Genes: WP_092434250.1

75. Enoyl-[acyl-carrier-protein] reductase (NADPH) (n-C6:0) (EAR60y), EC 2.3.1.86
   H+ + Nicotinamide adenine dinucleotide phosphate - reduced + Trans-Hex-2-enoyl-[acyl-carrier protein] → Hexanoyl-ACP (n-C6:0ACP) + Nicotinamide adenine dinucleotide phosphate  (cytosol)
   Genes: WP_092434250.1

76. Enoyl-[acyl-carrier-protein] reductase (NADPH) (n-C4:0) (EAR40y), EC 2.3.1.86
   But-2-enoyl-[acyl-carrier protein] + H+ + Nicotinamide adenine dinucleotide phosphate - reduced → Butyryl-ACP (n-C4:0ACP) + Nicotinamide adenine dinucleotide phosphate  (cytosol)
   Genes: WP_092434250.1

77. D-alanine-D-alanine ligase (reversible) (ALAALAr), EC 6.3.2.4
   2 D-Alanine + ATP ⇌ ADP + D-Alanyl-D-alanine + H+ + Phosphate  (cytosol)
   Genes: WP_092427216.1

78. UDP-N-acetylmuramoyl-L-alanyl-D-glutamyl-meso-2,6-diaminopimeloyl-D-alanyl-D-alanine synthetase (UGMDDS), EC 6.3.2.10
   D-Alanyl-D-alanine + ATP + UDP-N-acetylmuramoyl-L-alanyl-D-gamma-glutamyl-meso-2,6-diaminopimelate → ADP + H+ + Phosphate + UDP-N-acetylmuramoyl-L-alanyl-D-glutamyl-meso-2,6-diaminopimeloyl-D-alanyl-D-alanine  (cytosol)
   Genes: WP_092427233.1

79. Phospho-N-acetylmuramoyl-pentapeptide-transferase (meso-2,6-diaminopimelate) (PAPPT3), EC 2.7.8.13
   Undecaprenyl phosphate + UDP-N-acetylmuramoyl-L-alanyl-D-glutamyl-meso-2,6-diaminopimeloyl-D-alanyl-D-alanine → Undecaprenyl-diphospho-N-acetylmuramoyl-L-alanyl-D-glutamyl-meso-2,6-diaminopimeloyl-D-alanyl-D-alanine + UMP  (cytosol)
   Genes: WP_092427230.1

80. UDP-N-acetylglucosamine-N-acetylmuramyl-(pentapeptide)pyrophosphoryl-undecaprenol N-acetylglucosamine transferase (UAGPT3), EC 2.4.1.227
   UDP-N-acetyl-D-glucosamine + Undecaprenyl-diphospho-N-acetylmuramoyl-L-alanyl-D-glutamyl-meso-2,6-diaminopimeloyl-D-alanyl-D-alanine → H+ + Undecaprenyl-diphospho-N-acetylmuramoyl-(N-acetylglucosamine)-L-ala-D-glu-meso-2,6-diaminopimeloyl-D-ala-D-ala + UDP  (cytosol)
   Genes: WP_092427221.1

81. Ethanolamine ammonia-lyase (ETHAAL), EC 4.3.1.7
   Ethanolamine → Acetaldehyde + Ammonium  (cytosol)
   Genes: WP_092434108.1 and WP_092434110.1

82. Fatty-acid-CoA ligase (decanoate transport via vectoral Co-A coupling) (FACOAL100t2pp)
   ATP [cytosol] + Coenzyme A [cytosol] + Decanoate (n-C10:0) [periplasm] + H+ [periplasm] → AMP [cytosol] + Decanoyl-CoA (n-C10:0CoA) [cytosol] + H+ [cytosol] + Diphosphate [cytosol]
   Genes: WP_092428821.1 or WP_092428858.1 or WP_092429081.1 or WP_092429541.1 or WP_092431855.1 or WP_092432374.1 or WP_092434923.1

83. Fatty-acid-CoA thioesterase (decanoate) (FACOAE100), EC 3.1.2.2
   Decanoyl-CoA (n-C10:0CoA) + H2O → Coenzyme A + Decanoate (n-C10:0) + H+  (cytosol)
   Genes: WP_092433197.1

84. Fatty-acid-CoA ligase (dodecanoate transport via vectoral Co-A coupling) (FACOAL120t2pp)
   ATP [cytosol] + Coenzyme A [cytosol] + Dodecanoate (n-C12:0) [periplasm] + H+ [periplasm] → AMP [cytosol] + Dodecanoyl-CoA (n-C12:0CoA) [cytosol] + H+ [cytosol] + Diphosphate [cytosol]
   Genes: WP_092428821.1 or WP_092428858.1 or WP_092429081.1 or WP_092429541.1 or WP_092431855.1 or WP_092432374.1 or WP_092434923.1

85. Fatty-acid-CoA thioesterase (dodecanoate) (FACOAE120), EC 3.1.2.2
   Dodecanoyl-CoA (n-C12:0CoA) + H2O → Coenzyme A + Dodecanoate (n-C12:0) + H+  (cytosol)
   Genes: WP_092433197.1

86. Fatty-acid-CoA ligase (tetradecanoate transport via vectoral Co-A coupling) (FACOAL140t2pp)
   ATP [cytosol] + Coenzyme A [cytosol] + H+ [periplasm] + Tetradecanoate (n-C14:0) [periplasm] → AMP [cytosol] + H+ [cytosol] + Diphosphate [cytosol] + Tetradecanoyl-CoA (n-C14:0CoA) [cytosol]
   Genes: WP_092428821.1 or WP_092428858.1 or WP_092429081.1 or WP_092429541.1 or WP_092431855.1 or WP_092432374.1 or WP_092434923.1

87. Fatty-acid-CoA thioesterase (tetradecanoate) (FACOAE140), EC 3.1.2.2
   H2O + Tetradecanoyl-CoA (n-C14:0CoA) → Coenzyme A + H+ + Tetradecanoate (n-C14:0)  (cytosol)
   Genes: WP_092433197.1 or WP_092435666.1

88. Fatty-acid-CoA ligase (tetradecenoate transport via vectoral Co-A coupling) (FACOAL141t2pp)
   ATP [cytosol] + Coenzyme A [cytosol] + H+ [periplasm] + Tetradecenoate (n-C14:1) [periplasm] → AMP [cytosol] + H+ [cytosol] + Diphosphate [cytosol] + Tetradecenoyl-CoA (n-C14:1CoA) [cytosol]
   Genes: WP_092428821.1 or WP_092428858.1 or WP_092429081.1 or WP_092429541.1 or WP_092432374.1 or WP_092434923.1

89. Fatty-acid-CoA thioesterase (tetradecenoate) (FACOAE141)
   H2O + Tetradecenoyl-CoA (n-C14:1CoA) → Coenzyme A + H+ + Tetradecenoate (n-C14:1)  (cytosol)
   Genes: WP_092433197.1

90. Fatty-acid-CoA ligase (hexadecanoate transport via vectoral Co-A coupling) (FACOAL160t2pp)
   ATP [cytosol] + Coenzyme A [cytosol] + H+ [periplasm] + Hexadecanoate (n-C16:0) [periplasm] → AMP [cytosol] + H+ [cytosol] + Palmitoyl-CoA (n-C16:0CoA) [cytosol] + Diphosphate [cytosol]
   Genes: WP_092428821.1 or WP_092428858.1 or WP_092429081.1 or WP_092429541.1 or WP_092431855.1 or WP_092432374.1 or WP_092434923.1

91. Fatty-acid-CoA thioesterase (hexadecanoate) (FACOAE160), EC 3.1.2.22
   H2O + Palmitoyl-CoA (n-C16:0CoA) → Coenzyme A + H+ + Hexadecanoate (n-C16:0)  (cytosol)
   Genes: WP_092433197.1 or WP_092435666.1

92. Fatty-acid-CoA ligase (hexadecenoate transport via vectoral Co-A coupling) (FACOAL161t2pp)
   ATP [cytosol] + Coenzyme A [cytosol] + H+ [periplasm] + Hexadecenoate (n-C16:1) [periplasm] → AMP [cytosol] + H+ [cytosol] + Hexadecenoyl-CoA (n-C16:1CoA) [cytosol] + Diphosphate [cytosol]
   Genes: WP_092428821.1 or WP_092428858.1 or WP_092429081.1 or WP_092429541.1 or WP_092432374.1 or WP_092434923.1

93. Fatty-acid-CoA thioesterase (hexadecenoate) (FACOAE161)
   H2O + Hexadecenoyl-CoA (n-C16:1CoA) → Coenzyme A + H+ + Hexadecenoate (n-C16:1)  (cytosol)
   Genes: WP_092433197.1 or WP_092435666.1

94. Fatty-acid-CoA ligase (octadecanoate transport via vectoral Co-A coupling) (FACOAL180t2pp)
   ATP [cytosol] + Coenzyme A [cytosol] + H+ [periplasm] + Octadecanoate (n-C18:0) [periplasm] → AMP [cytosol] + H+ [cytosol] + Diphosphate [cytosol] + Stearoyl-CoA (n-C18:0CoA) [cytosol]
   Genes: WP_092428821.1 or WP_092428858.1 or WP_092429081.1 or WP_092429541.1 or WP_092432374.1 or WP_092434923.1

95. Fatty-acid-CoA thioesterase (octadecanoate) (FACOAE180), EC 3.1.2.2
   H2O + Stearoyl-CoA (n-C18:0CoA) → Coenzyme A + H+ + Octadecanoate (n-C18:0)  (cytosol)
   Genes: WP_092433197.1

96. Fatty-acid-CoA ligase (octadecenoate transport via vectoral Co-A coupling) (FACOAL181t2pp)
   ATP [cytosol] + Coenzyme A [cytosol] + H+ [periplasm] + Octadecenoate (n-C18:1) [periplasm] → AMP [cytosol] + H+ [cytosol] + Octadecenoyl-CoA (n-C18:1CoA) [cytosol] + Diphosphate [cytosol]
   Genes: WP_092428821.1 or WP_092428858.1 or WP_092429081.1 or WP_092429541.1 or WP_092432374.1 or WP_092434923.1

97. Fatty-acid-CoA thioesterase (octadecenoate) (FACOAE181)
   H2O + Octadecenoyl-CoA (n-C18:1CoA) → Coenzyme A + H+ + Octadecenoate (n-C18:1)  (cytosol)
   Genes: WP_092433197.1

98. Fatty-acid-CoA ligase (hexanoate transport via vectoral Co-A coupling) (FACOAL60t2pp)
   ATP [cytosol] + Coenzyme A [cytosol] + H+ [periplasm] + Hexanoate (n-C6:0) [periplasm] → AMP [cytosol] + H+ [cytosol] + Hexanoyl-CoA (n-C6:0CoA) [cytosol] + Diphosphate [cytosol]
   Genes: WP_092428821.1 or WP_092428858.1 or WP_092429081.1 or WP_092429541.1 or WP_092431855.1 or WP_092432374.1 or WP_092434923.1

99. Fatty-acid-CoA thioesterase (hexanoate) (FACOAE60)
   H2O + Hexanoyl-CoA (n-C6:0CoA) → Coenzyme A + H+ + Hexanoate (n-C6:0)  (cytosol)
   Genes: WP_092433197.1

100. Fatty-acid-CoA ligase (octanoate transport via vectoral Co-A coupling) (FACOAL80t2pp)
   ATP [cytosol] + Coenzyme A [cytosol] + H+ [periplasm] + Octanoate (n-C8:0) [periplasm] → AMP [cytosol] + H+ [cytosol] + Octanoyl-CoA (n-C8:0CoA) [cytosol] + Diphosphate [cytosol]
   Genes: WP_092428821.1 or WP_092428858.1 or WP_092429081.1 or WP_092429541.1 or WP_092431855.1 or WP_092432374.1 or WP_092434923.1

101. Fatty-acid-CoA thioesterase (octanoate) (FACOAE80)
   H2O + Octanoyl-CoA (n-C8:0CoA) → Coenzyme A + H+ + Octanoate (n-C8:0)  (cytosol)
   Genes: WP_092433197.1

102. Glucosamine-1-phosphate N-acetyltransferase (G1PACT), EC 2.3.1.157
   Acetyl-CoA + D-Glucosamine 1-phosphate → N-Acetyl-D-glucosamine 1-phosphate + Coenzyme A + H+  (cytosol)
   Genes: WP_092434770.1

103. UDP-N-acetylglucosamine diphosphorylase (UAGDP), EC 2.7.7.23
   N-Acetyl-D-glucosamine 1-phosphate + H+ + UTP → Diphosphate + UDP-N-acetyl-D-glucosamine  (cytosol)
   Genes: WP_092434770.1

104. UDP-N-acetylglucosamine 1-carboxyvinyltransferase (UAGCVT), EC 2.5.1.7
   Phosphoenolpyruvate + UDP-N-acetyl-D-glucosamine → Phosphate + UDP-N-acetyl-3-O-(1-carboxyvinyl)-D-glucosamine  (cytosol)
   Genes: WP_092427332.1

105. UDP-N-acetylenolpyruvoylglucosamine reductase (UAPGR), EC 1.3.1.98
   H+ + Nicotinamide adenine dinucleotide phosphate - reduced + UDP-N-acetyl-3-O-(1-carboxyvinyl)-D-glucosamine → Nicotinamide adenine dinucleotide phosphate + UDP-N-acetylmuramate  (cytosol)
   Genes: WP_092431279.1

106. UDP-N-acetylmuramoyl-L-alanine synthetase (UAMAS), EC 6.3.2.8
   L-Alanine + ATP + UDP-N-acetylmuramate → ADP + H+ + Phosphate + UDP-N-acetylmuramoyl-L-alanine  (cytosol)
   Genes: WP_092427218.1

107. UDP-N-acetylmuramoyl-L-alanyl-D-glutamate synthetase (UAMAGS), EC 6.3.2.9
   ATP + D-Glutamate + UDP-N-acetylmuramoyl-L-alanine → ADP + H+ + Phosphate + UDP-N-acetylmuramoyl-L-alanyl-D-glutamate  (cytosol)
   Genes: WP_092427227.1

108. UDP-N-acetylmuramoyl-L-alanyl-D-glutamyl-meso-2,6-diaminopimelate synthetase (UAAGDS), EC 6.3.2.13
   Meso-2,6-Diaminoheptanedioate + ATP + UDP-N-acetylmuramoyl-L-alanyl-D-glutamate → ADP + H+ + Phosphate + UDP-N-acetylmuramoyl-L-alanyl-D-gamma-glutamyl-meso-2,6-diaminopimelate  (cytosol)
   Genes: WP_092427236.1

109. Alpha-D-glucose cytidylyltransferase (G1PCTYT), EC 2.7.7.33
   CTP + D-Glucose 1-phosphate + H+ ⇌ Diphosphate + CDP-glucose  (cytosol)

110. CDP glucose 4 6 dehydratase (CDPGLC46DH), EC 4.2.1.45
   CDP-glucose → H2O + CDP-4-dehydro-6-deoxy-D-glucose  (cytosol)

111. CDP 4 dehydro 6 deoxyglucose reductase (CDP4D6DGLCRx)
   H+ + Nicotinamide adenine dinucleotide - reduced + CDP-4-dehydro-6-deoxy-D-glucose → H2O + Nicotinamide adenine dinucleotide + CDP-4-dehydro-3-6-dideoxy-D-glucose  (cytosol)

112. CDP abequose synthase (CDPABEQS)
   H+ + Nicotinamide adenine dinucleotide - reduced + CDP-4-dehydro-3-6-dideoxy-D-glucose → Nicotinamide adenine dinucleotide + CDP-abequose  (cytosol)

113. Abequosyl transferase (UDCPAT)
   CDP-abequose + Undecaprenyl diphosphate galactose-rhamnose-mannose → CDP + H+ + Undecaprenyl diphosphate galactose-rhamnose-mannose-abequose  (cytosol)

114. O-antigen Acetyl-Transferase (OACT)
   Acetyl-CoA + Undecaprenyl diphosphate galactose-rhamnose-mannose-abequose → Coenzyme A + Undecaprenyl diphosphate galactose-rhamnose-mannose-abequose-acetyl  (cytosol)

115. Glucose-1-phosphate thymidylyltransferase (G1PTT), EC 2.7.7.24
   DTTP + D-Glucose 1-phosphate + H+ → DTDPglucose + Diphosphate  (cytosol)
   Genes: WP_092429599.1 or WP_092430276.1 or WP_092432739.1

116. DTDPglucose 4,6-dehydratase (TDPGDH), EC 4.2.1.46
   DTDPglucose → DTDP-4-dehydro-6-deoxy-D-glucose + H2O  (cytosol)
   Genes: WP_092429597.1 or WP_092430254.1 or WP_092430274.1 or WP_092432743.1

117. DTDP-4-dehydrorhamnose 3,5-epimerase (TDPDRE), EC 5.1.3.13
   DTDP-4-dehydro-6-deoxy-D-glucose → DTDP-4-dehydro-6-deoxy-L-mannose  (cytosol)
   Genes: WP_092429601.1 or WP_092430278.1 or WP_092432737.1

118. DTDP-4-dehydrorhamnose reductase (TDPDRR), EC 1.1.1.133
   DTDP-4-dehydro-6-deoxy-L-mannose + H+ + Nicotinamide adenine dinucleotide phosphate - reduced → DTDP-L-rhamnose + Nicotinamide adenine dinucleotide phosphate  (cytosol)
   Genes: WP_092430280.1 or WP_092432741.1

119. Rhamnosyl transferase (UDCPRT)
   DTDP-L-rhamnose + Undecaprenyl diphosphate galactose → DTDP + H+ + Undecaprenyl diphosphate galactose-rhamnose  (cytosol)

120. Mannosyl transferase (UDCPMT)
   GDP-D-mannose + Undecaprenyl diphosphate galactose-rhamnose → GDP + H+ + Undecaprenyl diphosphate galactose-rhamnose-mannose  (cytosol)

121. UTP-glucose-1-phosphate uridylyltransferase (irreversible) (GALUi), EC 2.7.7.9
   D-Glucose 1-phosphate + H+ + UTP → Diphosphate + UDPglucose  (cytosol)
   Genes: WP_092430638.1

122. Glutamine-fructose-6-phosphate transaminase (GF6PTA), EC 2.6.1.16
   D-Fructose 6-phosphate + L-Glutamine → D-Glucosamine 6-phosphate + L-Glutamate  (cytosol)
   Genes: WP_092434763.1

123. Phosphoglucosamine mutase (PGAMT), EC 5.4.2.10
   D-Glucosamine 1-phosphate ⇌ D-Glucosamine 6-phosphate  (cytosol)
   Genes: WP_092429383.1

124. Glutamate racemase (GLUR), EC 5.1.1.3
   D-Glutamate ⇌ L-Glutamate  (cytosol)
   Genes: WP_092427836.1

125. Myo-inositol 1-phosphatase (MI1PP), EC 3.1.3.25
   H2O + 1D-myo-Inositol 1-phosphate → Myo-Inositol + Phosphate  (cytosol)
   Genes: WP_092427490.1 or WP_092429833.1

126. Undecaprenyl-diphosphatase (UDCPDP)
   H2O + Undecaprenyl diphosphate → H+ + Phosphate + Undecaprenyl phosphate  (cytosol)
   Genes: WP_092430741.1

127. Undecaprenol-phosphate galactosephosphotransferase (UDCPGT)
   2 H+ + Undecaprenyl phosphate + UDPgalactose → UMP + Undecaprenyl diphosphate galactose  (cytosol)

128. GDP-mannose phyrophosphatase (GDPMNP), EC 3.6.1.21
   GDP-D-mannose + H2O → GMP + 2 H+ + D-Mannose 1-phosphate  (cytosol)

129. Mannose-1-phosphate guanylyltransferase (GDP) (MAN1PT2), EC 2.7.7.22
   GDP + H+ + D-Mannose 1-phosphate → GDP-D-mannose + Phosphate  (cytosol)
   Genes: WP_092431446.1

Genes: WP_090307400.1, WP_092429146.1, WP_090311470.1, WP_092427170.1, WP_092431311.1, WP_092435297.1, WP_092435313.1, WP_092429148.1, WP_092431315.1, WP_092432173.1, WP_092432174.1, WP_092432374.1, WP_090307873.1, WP_092427216.1, WP_092428727.1, WP_092434250.1, WP_092434108.1, WP_092434110.1, WP_092427107.1, WP_092433197.1, WP_092435666.1, WP_092428821.1, WP_092428858.1, WP_092429081.1, WP_092429541.1, WP_092431855.1, WP_092434923.1, WP_092434770.1, WP_092429599.1, WP_092430276.1, WP_092432739.1, WP_092430638.1, WP_092434763.1, WP_092427836.1, WP_092431446.1, WP_092427490.1, WP_092429833.1, WP_092427230.1, WP_092429383.1, WP_092429601.1, WP_092430278.1, WP_092432737.1, WP_092430280.1, WP_092432741.1, WP_092429597.1, WP_092430254.1, WP_092430274.1, WP_092432743.1, WP_092427236.1, WP_092427332.1, WP_092427221.1, WP_092427227.1, WP_092427218.1, WP_092431279.1, WP_092430741.1, WP_092427233.1